Pentose and glucuronate interconversions in Eggerthella lenta CC86D54
Subsystem of AGORA2 Eggerthella lenta CC86D54, a genome-scale metabolic model of Eggerthella lenta CC86D54, version 2.01. It holds 5 reactions and 28 genes.

reaction | equation | compartment | EC | gene rule | PMID
D-Arabinonate hydro-lyase | D-Arabinonate <-> 2-Dehydro-3-deoxy-D-xylonate + H2O | cytosol | - | Eggerthella_lenta_CC86D54.CDS.386 or Eggerthella_lenta_CC86D54.CDS.386_CDS | -
L-arabinitol:NADP oxidoreductase | L-arabinitol + NADP+ <-> L-arabinose + H+ + NADPH | cytosol | 1.1.1.21 | Eggerthella_lenta_CC86D54.CDS.1158_CDS or Eggerthella_lenta_CC86D54.CDS.1158 | -
UDP galactose:undecaprenyl-phosphate galactose phosphotransferase | Undecaprenyl phosphate + UDP-D-galactose(2-) <-> alpha-D-Galactosyl-diphosphoundecaprenol + UMP | cytosol | - | Eggerthella_lenta_CC86D54.CDS.1275 or Eggerthella_lenta_CC86D54.CDS.2528 or Eggerthella_lenta_CC86D54.CDS.1538 or Eggerthella_lenta_CC86D54.CDS.2527 or Eggerthella_lenta_CC86D54.CDS.2527_CDS or Eggerthella_lenta_CC86D54.CDS.2004_CDS or Eggerthella_lenta_CC86D54.CDS.2945_CDS or Eggerthella_lenta_CC86D54.CDS.2528_CDS or Eggerthella_lenta_CC86D54.CDS.2945 or Eggerthella_lenta_CC86D54.CDS.1429_CDS or Eggerthella_lenta_CC86D54.CDS.2344_CDS or Eggerthella_lenta_CC86D54.CDS.2004 or Eggerthella_lenta_CC86D54.CDS.1429 or Eggerthella_lenta_CC86D54.CDS.2344 or Eggerthella_lenta_CC86D54.CDS.1538_CDS or Eggerthella_lenta_CC86D54.CDS.1275_CDS | -
UDPglucoseNAD+ oxidoreductase | H2O + 2 NAD+ + UDPglucose <-> 3 H+ + 2 NADH + UDP-D-glucuronate | cytosol | 1.1.1.22 | Eggerthella_lenta_CC86D54.CDS.1540_CDS or Eggerthella_lenta_CC86D54.CDS.1540 or Eggerthella_lenta_CC86D54.CDS.2360_CDS or Eggerthella_lenta_CC86D54.CDS.2360 or Eggerthella_lenta_CC86D54.CDS.2525 or Eggerthella_lenta_CC86D54.CDS.2525_CDS | -
xylose isomerase | aldehydo-D-xylose <-> D-xylulose | cytosol | 5.3.1.5 | Eggerthella_lenta_CC86D54.CDS.2995_CDS or Eggerthella_lenta_CC86D54.CDS.2995 | -

Genes: Eggerthella_lenta_CC86D54.CDS.386, Eggerthella_lenta_CC86D54.CDS.386_CDS, Eggerthella_lenta_CC86D54.CDS.1158_CDS, Eggerthella_lenta_CC86D54.CDS.1158, Eggerthella_lenta_CC86D54.CDS.1275, Eggerthella_lenta_CC86D54.CDS.2528, Eggerthella_lenta_CC86D54.CDS.1538, Eggerthella_lenta_CC86D54.CDS.2527, Eggerthella_lenta_CC86D54.CDS.2527_CDS, Eggerthella_lenta_CC86D54.CDS.2004_CDS, Eggerthella_lenta_CC86D54.CDS.2945_CDS, Eggerthella_lenta_CC86D54.CDS.2528_CDS, Eggerthella_lenta_CC86D54.CDS.2945, Eggerthella_lenta_CC86D54.CDS.1429_CDS, Eggerthella_lenta_CC86D54.CDS.2344_CDS, Eggerthella_lenta_CC86D54.CDS.2004, Eggerthella_lenta_CC86D54.CDS.1429, Eggerthella_lenta_CC86D54.CDS.2344, Eggerthella_lenta_CC86D54.CDS.1538_CDS, Eggerthella_lenta_CC86D54.CDS.1275_CDS, Eggerthella_lenta_CC86D54.CDS.1540_CDS, Eggerthella_lenta_CC86D54.CDS.1540, Eggerthella_lenta_CC86D54.CDS.2360_CDS, Eggerthella_lenta_CC86D54.CDS.2360, Eggerthella_lenta_CC86D54.CDS.2525, Eggerthella_lenta_CC86D54.CDS.2525_CDS, Eggerthella_lenta_CC86D54.CDS.2995_CDS, Eggerthella_lenta_CC86D54.CDS.2995